Organism: Anopheles minimus. Proteins placed by automatic annotation (unreviewed entries).

Other members. Genes: AMIN008246 (A0A182WD09)

Pathway: methylglyoxal degradation (secondary metabolite metabolism) in Anopheles minimus.
